Histidine metabolism in Caloramator proteoclasticus DSM 10124
Subsystem of EMBL GEMs Caloramator proteoclasticus DSM 10124, a genome-scale metabolic model of Caloramator proteoclasticus DSM 10124. It holds 4 reactions and 2 genes.
The model file names no subsystems; reactions are grouped by the subsystem or pathway that their identifiers have in BiGG, VMH, KEGG or MetaCyc, so a group may be only a fragment of its pathway.

1. Histidase r (HISDr), EC 4.3.1.3
   L-Histidine => Ammonium + Urocanate  (cytosol)

2. Urocanase (URCN), EC 4.2.1.49
   H2O + Urocanate => 4-Imidazolone-5-propanoate  (cytosol)

3. Imidazolonepropionase (IZPN), EC 3.5.2.7
   H2O + 4-Imidazolone-5-propanoate => H+ + N-Formimidoyl-L-glutamate  (cytosol)
   Genes: WP_073248966.1

4. Phosphoribosylpyrophosphate synthetase (PRPPS), EC 2.7.6.1
   ATP + Alpha-D-Ribose 5-phosphate <=> AMP + H+ + 5-Phospho-alpha-D-ribose 1-diphosphate  (cytosol)
   Genes: WP_027309378.1

Genes: WP_073248966.1, WP_027309378.1